One subsystem of model_violacein_o2 (27410/group-assignment-2021-group_1_vibrio_natriegens_2021), a genome-scale metabolic model of Vibrio natriegens NBRC 15636 = ATCC 14048 = DSM 759: 5 reactions and 3 genes.
The model file names no subsystems; reactions are grouped by the subsystem or pathway that their identifiers have in BiGG, VMH, KEGG or MetaCyc, so a group may be only a fragment of its pathway.

1. Nicotinate-mononucleotide adenylyltransferase, EC 6.3.5.1
   ATP + Deamino-NAD+ + L-Glutamine + H2O → AMP + L-Glutamate + H+ + NAD+ + Diphosphate  (cytosol)
   Genes: WP_020335374.1

2. Nicotinamide ribonucleotide phosphohydrolase, EC 3.1.3.5
   H2O + NMN → Phosphate + N Ribosylnicotinamide C11H15N2O5  (cytosol)
   Genes: WP_014231152.1 or WP_024372975.1

3. Purine nucleoside phosphorylase, EC 2.4.2.1
   Phosphate + N Ribosylnicotinamide C11H15N2O5 ⇌ H+ + Nicotinamide + Alpha-D-Ribose 1-phosphate  (cytosol)

4. Nicotinate D-ribonucleotide synthase (ATP), EC 2.7.1.173
   ATP + Nicotinate D-ribonucleoside → ADP + H+ + Nicotinate D-ribonucleotide  (cytosol)
   Genes: WP_014231152.1

5. 5'-nucleotidase, EC 3.1.3.5
   H2O + Nicotinate D-ribonucleotide → Phosphate + Nicotinate D-ribonucleoside  (cytosol)
   Genes: WP_024372975.1

Subsystem: NAD Metabolism